Nonribosomal peptide structures - Streptosporangium roseum
KEGG pathway sro01054
Organism: Streptosporangium roseum (Prokaryotes > Bacteria > Actinomycetota > Streptosporangium)
Genes are placed on KEGG's reference pathway by orthology. The organism may not use every step.
Class: Metabolism > Metabolism of terpenoids and polyketides

[Genes]
* Sros_4590: aspartate racemase [K01779; EC 5.1.1.13]

[Compounds on the reference map, across all species]
L-Serine; Viomycin; Bleomycin B2; Microcystin LR; Gramicidin S; Pristinamycin IA; Mycosubtilin; Tyrocidine; Fengycin; Surfactin; Lichenysin D; Iturin A; Bacillomycin D; Syringomycin; Bacitracin A; Aminomalonyl-[acp]; Colibactin
